Organism: Candidatus Paceibacterota bacterium, genome GCA_030583745.1 (Other_Bacteria); 1 of 9 orthologous groups of one pathway present.

- FolA, Dihydrofolate reductase (COG0262; EC 1.5.1.3): QY304_02495 (WKZ26245.1, 175 aa)
Not found in this genome: FolE (COG0302), FolE2 (COG1469), NIF3 (COG0327), PhoA (COG1785), FolB (COG1539), FolK (COG0801), FolP (COG0294), FolC (COG0285)

Pathway or system: Folate biosynthesis.
